Vesicle trafficking > post-Golgi trafficking > coat protein recruiting > ARF-GTPase activation > class IV ARF-GAP protein
Amborella trichopoda, MapMan bin assignment (PLAZA 5.0)

Identifier: 22.3.2.3.4
Parent bin: Vesicle trafficking > post-Golgi trafficking > coat protein recruiting > ARF-GTPase activation

Genes assigned to this bin (1):
- ATR0068G023
